Regulated proteolysis of p75NTR

Organism: Xenopus tropicalis
Source: Reactome R-XTR-193692; GO: membrane protein intracellular domain proteolysis (GO:0031293)

Inferred computationally, by protein orthology, from the curated human pathway; names of forms and residue numbers follow that pathway's proteins.

Part of: p75 NTR receptor-mediated signalling

PMID: 17215246, 17986144

Steps in order:

Step 1: alpha-secretase cleaves the p75NTR extracellular domain
NGFR [plasma membrane] => NGFR(29-250) [extracellular region] + NGFR(251-427) [plasma membrane]
Enzyme or catalyst: p-S,T-ADAM17(215-827):Zn2+ [plasma membrane], metallopeptidase activity
Where:
  p-S,T-ADAM17(215-827):Zn2+ = complex of ADAM17(215-827):Zn2+, Zn2+
  ADAM17(215-827):Zn2+ = complex of Zn2+, ADAM17(215-824) (adam17)
PMID: 12843241, 12913006, 15701642
Next: step 2

Step 2: The p75NTR C-terminal fragment enters endosomes
NGFR(251-427) [plasma membrane] => NGFR(251-427) [endosome]
PMID: 12843241
Next: step 3

Step 3: gamma-secretase cleaves the p75NTR transmembrane domain
NGFR(251-427) [plasma membrane] => NGFR(273-427) [cytosol] + NGFR(251-272) [plasma membrane]
Enzyme or catalyst: gamma-secretase complex [plasma membrane], endopeptidase activity
Where:
  gamma-secretase complex = complex of PSENEN, NCSTN, APH1A, PSEN
  PSEN = any of PSEN2, PSEN1
  PSEN2 = complex of PSEN2(298-448), PSEN2(1-297)
  PSEN1 = complex of PSEN1(299-467), PSEN1(1-298)
PMID: 12843241
Next: step 4

Step 4: Part of the ICD migrates to the nucleus
NGFR(273-427) [cytosol] => NGFR(273-427) [nucleoplasm]
PMID: 12843241

Genes (7): adam17, aph1a, ncstn, ngfr, psen1, psen2, psenen